EMBL GEMs Saccharophagus degradans 2 40: Glutamate metabolism
Organism: Saccharophagus degradans 2 40
5 reactions and 6 genes.
The model file names no subsystems; reactions are grouped by the subsystem or pathway that their identifiers have in BiGG, VMH, KEGG or MetaCyc, so a group may be only a fragment of its pathway.

1. Glutamine synthetase (GLNS), EC 6.3.1.2
   ATP + L-Glutamate + Ammonium -> ADP + L-Glutamine + H+ + Phosphate  (cytosol)
   Genes: WP_011466987.1

2. Glutaminase (GLUN), EC 6.3.5.5
   L-Glutamine + H2O -> L-Glutamate + Ammonium  (cytosol)
   Genes: WP_011469340.1

3. Glutamate Decarboxylase (GLUDC), EC 4.1.1.15
   L-Glutamate + H+ -> 4-Aminobutanoate + CO2  (cytosol)
   Genes: WP_011468080.1

4. Glutamate dehydrogenase  NAD (GLUDxi), EC 1.4.1.4
   L-Glutamate + H2O + NAD+ -> 2-Oxoglutarate + H+ + NADH + Ammonium  (cytosol)
   Genes: WP_011468228.1

5. Glutamate synthase (NADPH) (GLUSy), EC 1.4.1.13
   2-Oxoglutarate + L-Glutamine + H+ + NADPH -> 2 L-Glutamate + NADP+  (cytosol)
   Genes: WP_011469160.1 and WP_041325793.1

Genes: WP_011466987.1, WP_011468080.1, WP_011468228.1, WP_011469340.1, WP_011469160.1, WP_041325793.1